MapMan bin: Protein modification > phosphorylation > TKL protein kinase superfamily > LRR-VI protein kinase families > protein kinase (LRR-VI-2)
Species: Arabidopsis thaliana
Database: MapMan bin assignment (PLAZA 5.0)
Identifier: 18.4.1.6.2
Parent bin: Protein modification > phosphorylation > TKL protein kinase superfamily > LRR-VI protein kinase families

Genes assigned to this bin (8):
- AT1G63430 (Leucine-rich repeat protein kinase family protein)
- AT2G40270 (Protein kinase family protein)
- AT3G56050 (Protein kinase family protein)
- AT5G07150 (Leucine-rich repeat protein kinase family protein)
- AT5G41180 (leucine-rich repeat transmembrane protein kinase family protein)
- AT5G45840 (Leucine-rich repeat protein kinase family protein)
- AT5G58540 (Protein kinase superfamily protein)
- MRH1 (Leucine-rich repeat protein kinase family protein)
